# Cytoskeleton in muscle cells - Capra hircus (goat)
KEGG pathway chx04820
Organism: Capra hircus (goat) (Eukaryotes > Animals > Mammals > Artiodactyla)
Genes are placed on KEGG's reference pathway by orthology. The organism may not use every step.
Class: Cellular Processes > Cell motility

[Genes]
- AMPD3 (102176807): AMP deaminase 3 isoform X2 [K01490; EC 3.5.4.6]
- AMPD1 (102188819): AMP deaminase 1 isoform X1 [K01490; EC 3.5.4.6]
- AMPD2 (102190922): AMP deaminase 2 isoform X3 [K01490; EC 3.5.4.6]
- ATP1A3 (102179588): sodium/potassium-transporting ATPase subunit alpha-3 isoform X1 [K01539; EC 7.2.2.13]
- ATP1A1 (102183561): sodium/potassium-transporting ATPase subunit alpha-1 [K01539; EC 7.2.2.13]
- 102186069: sodium/potassium-transporting ATPase subunit alpha-4 isoform X1 [K01539; EC 7.2.2.13]
- 102186539: sodium/potassium-transporting ATPase subunit alpha-2 [K01539; EC 7.2.2.13]
- ATP1B1 (102168373): sodium/potassium-transporting ATPase subunit beta-1 [K01540]
- ATP1B4 (102183405): protein ATP1B4 isoform X1 [K01540]
- ATP1B3 (102188357): sodium/potassium-transporting ATPase subunit beta-3 [K01540]
- ATP1B2 (102191649): sodium/potassium-transporting ATPase subunit beta-2 [K01540]
- 108633809: sodium/potassium-transporting ATPase subunit beta-3 [K01540]
- ENO3 (102174691): beta-enolase isoform X1 [K01689; EC 4.2.1.11]
- ENO1 (102175881): alpha-enolase isoform X1 [K01689; EC 4.2.1.11]
- ENO2 (102190860): gamma-enolase [K01689; EC 4.2.1.11]
- FMN2 (102177882): formin-2 [K02184]
- DAAM1 (102170322): disheveled-associated activator of morphogenesis 1 isoform X1 [K04512]
- DAAM2 (102170565): disheveled-associated activator of morphogenesis 2 isoform X1 [K04512]
- THBS2 (102179674): thrombospondin-2 [K04659]
- THBS4 (102179675): thrombospondin-4 [K04659]
- COMP (102190117): cartilage oligomeric matrix protein isoform X1 [K04659]
- THBS3 (102190652): thrombospondin-3 [K04659]
- DCN (100860944): decorin precursor [K04660]
- LAMA1 (102176003): laminin subunit alpha-1 isoform X1 [K05637]
- LAMA2 (102187050): laminin subunit alpha-2 isoform X1 [K05637]
- ACTG1 (100860883): actin, cytoplasmic 2 [K05692]
- ACTB (102179831): actin, cytoplasmic 1 [K05692]
- VCL (102188740): vinculin isoform X1 [K05700]
- FN1 (102182645): fibronectin isoform X1 [K05717]
- ITGB1 (102178060): integrin beta-1 precursor [K05719]
- MYL1 (102177387): myosin light chain 1/3, skeletal muscle isoform isoform X1 [K05738]
- DIAPH1 (102183869): protein diaphanous homolog 1 isoform X1 [K05740]
- DIAPH2 (102191777): protein diaphanous homolog 2 [K05741]
- 108635132: protein diaphanous homolog 2-like [K05741]
- DIAPH3 (102168917): protein diaphanous homolog 3 isoform X1 [K05745]
- TNNC1 (100860954): troponin C, slow skeletal and cardiac muscles [K05865]
- SPTAN1 (102176892): spectrin alpha chain, non-erythrocytic 1 isoform X1 [K06114]
- SPTBN1 (102185661): spectrin beta chain, non-erythrocytic 1 isoform X1 [K06115]
- SPTBN4 (102188074): spectrin beta chain, non-erythrocytic 4 isoform X1 [K06115]
- SPTBN5 (108633200): spectrin beta chain, non-erythrocytic 5 [K06115]
- COL1A1 (100860828): collagen alpha-1(I) chain isoform X1 [K06236]
- COL1A2 (100860940): collagen alpha-2(I) chain [K06236]
- 108634775: collagen type I alpha [K06236]
- COL4A1 (102171079): LOW QUALITY PROTEIN: collagen alpha-1(IV) chain [K06237]
- COL4A2 (102171347): collagen alpha-2(IV) chain [K06237]
- COL4A6 (102176677): collagen alpha-6(IV) chain [K06237]
- COL4A5 (102176947): collagen alpha-5(IV) chain isoform X2 [K06237]
- COL4A4 (102190083): collagen alpha-4(IV) chain [K06237]
- COL4A3 (102190364): collagen alpha-3(IV) chain [K06237]
- 108633195: collagen type IV alpha [K06237]
- COL6A3 (102169643): collagen alpha-3(VI) chain isoform X5 [K06238]
- COL6A6 (102178401): collagen alpha-6(VI) chain [K06238]
- COL6A5 (102178669): collagen alpha-5(VI) chain isoform X1 [K06238]
- COL6A1 (102191085): collagen alpha-1(VI) chain [K06238]
- COL6A2 (102191378): collagen alpha-2(VI) chain isoform X1 [K06238]
- AGRN (102169403): agrin [K06254]
- HSPG2 (102188640): basement membrane-specific heparan sulfate proteoglycan core protein [K06255]
- SDC1 (102185011): syndecan-1 [K06257]
- DAG1 (102178403): dystroglycan 1 [K06265]
- TLN2 (102175583): talin-2 isoform X1 [K06271]
- TLN1 (102179669): talin-1 isoform X1 [K06271]
- ZYX (102185146): zyxin [K06273]
- ITGA2B (102183451): integrin alpha-IIb isoform X1 [K06476]
- ITGA1 (102172761): integrin alpha-1 [K06480]
- ITGA2 (102172198): integrin alpha-2 [K06481]
- ITGA3 (102185499): integrin alpha-3 [K06482]
- ITGA4 (102183190): integrin alpha-4 [K06483]
- ITGA5 (102176587): integrin alpha-5 [K06484]
- ITGA6 (102186530): integrin alpha-6 isoform X1 [K06485]
- ITGAV (102187813): integrin alpha-V precursor [K06487]
- ITGB3 (102169417): integrin beta-3 [K06493]
- ITGB4 (102191175): integrin beta-4 isoform X1 [K06525]
- ITGA7 (102169839): integrin alpha-7 isoform X1 [K06583]
- ITGA8 (102181695): integrin alpha-8 isoform X1 [K06584]
- ITGA9 (102174073): integrin alpha-9 [K06585]
- ITGA10 (102185415): integrin alpha-10 isoform X1 [K06586]
- ITGA11 (102171074): integrin alpha-11 isoform X1 [K06587]
- ITGB5 (102173608): integrin beta-5 [K06588]
- ITGB6 (102188539): integrin beta-6 precursor [K06589]
- ITGB7 (102180190): integrin beta-7 isoform X1 [K06590]
- ITGB8 (102191301): integrin beta-8 isoform X2 [K06591]
- VCAN (102168630): versican core protein [K06793]
- FBN1 (102180397): fibrillin-1 [K06825]
- NID1 (102178881): nidogen-1 [K06826]
- NID2 (102191245): nidogen-2 [K06826]
- DSG2 (102187443): desmoglein 2 [K07597]
- 102184211: desmocollin 2 [K07601]
- VIM (102182515): vimentin [K07606]
- DES (102180712): desmin [K07610]
- LMNB2 (102178443): lamin-B2 [K07611]
- LMNB1 (102186582): lamin-B1 [K07611]
- BGN (102183219): biglycan [K08118]
- COL9A1 (102185378): LOW QUALITY PROTEIN: collagen alpha-1(IX) chain [K08131]
- COL9A2 (102186825): collagen alpha-2(IX) chain [K08131]
- COL9A3 (102188580): collagen alpha-3(IX) chain [K08131]
- CAPN3 (102189762): calpain-3 isoform X1 [K08573; EC 3.4.22.54]
- ANK2 (102169655): ankyrin-2 isoform X1 [K09255]
- ANK3 (102189650): ankyrin-3 isoform X1 [K09259]
- TPM3 (102179435): tropomyosin alpha-3 chain isoform X2 [K09290]
- CSRP2 (102181652): cysteine and glycine-rich protein 2 isoform X2 [K09377]
- CSRP1 (102184138): cysteine and glycine-rich protein 1 [K09377]
- CSRP3 (102187106): cysteine and glycine-rich protein 3 isoform X1 [K09377]
- JUP (102180076): junction plakoglobin [K10056]
- MYL2 (102179873): myosin regulatory light chain 2, ventricular/cardiac muscle isoform [K10351]
- MYH10 (102177371): myosin-10 isoform X1 [K10352]
- MYH11 (102177493): myosin-11 isoform X1 [K10352]
- MYH9 (102178047): myosin-9 [K10352]
- MYH14 (102187978): myosin-14 isoform X1 [K10352]
- ACTA1 (102182476): actin, alpha skeletal muscle [K10354]
- CAPZA3 (102170493): F-actin-capping protein subunit alpha-3 [K10364]
- CAPZA1 (102175260): F-actin-capping protein subunit alpha-1 [K10364]
- CAPZA2 (102176016): F-actin-capping protein subunit alpha-2 [K10364]
- 102169433: uncharacterized protein LOC102169433 [K10365]
- DMD (102168618): dystrophin [K10366]
- TMOD1 (102169101): tropomodulin-1 [K10370]
- TMOD3 (102170240): tropomodulin-3 [K10370]
- TMOD2 (102170524): tropomodulin-2 [K10370]
- TMOD4 (102176002): tropomodulin-4 [K10370]
- TNNI1 (102184709): troponin I, slow skeletal muscle [K10371]
- TNNT1 (102181232): troponin T, slow skeletal muscle isoform X1 [K10372]
- TPM1 (102173472): tropomyosin alpha-1 chain isoform X15 [K10373]
- TPM2 (102178827): tropomyosin beta chain isoform X3 [K10374]
- TPM4 (102180482): tropomyosin alpha-4 chain isoform X1 [K10375]
- DSP (102175346): desmoplakin isoform X1 [K10381]
- 102181879: desmoplakin [K10381]
- PLEC (106504013): plectin [K10388]
- TRIM54 (102181133): tripartite motif-containing protein 54 isoform X1 [K10653]
- TRIM55 (102170443): tripartite motif-containing protein 55 isoform X1 [K10654]
- TRIM63 (102172216): E3 ubiquitin-protein ligase TRIM63 [K10655; EC 2.3.2.27]
- TNNC2 (100861317): fast twitch skeletal muscle troponin C2 [K12042]
- TNNI2 (100861283): troponin I, fast skeletal muscle [K12043]
- TNNI3 (100860775): troponin I, cardiac muscle [K12044]
- TNNT2 (102185261): troponin T, cardiac muscle [K12045]
- TNNT3 (100861247): troponin T, fast skeletal muscle [K12046]
- ACTC1 (102170606): actin, alpha cardiac muscle 1 [K12314]
- ACTG2 (102178279): actin, gamma-enteric smooth muscle isoform X1 [K12315]
- MYBPC1 (102172972): myosin-binding protein C, slow-type isoform X5 [K12557]
- MYBPC2 (102189612): myosin-binding protein C, fast-type [K12558]
- SGCD (102174655): delta-sarcoglycan [K12563]
- SGCG (102169305): gamma-sarcoglycan [K12564]
- SGCA (102184468): alpha-sarcoglycan [K12565]
- SGCB (102169269): beta-sarcoglycan [K12566]
- TTN (102173234): titin isoform X1 [K12567; EC 2.7.11.1]
- MYBPC3 (102186137): myosin-binding protein C, cardiac-type [K12568]
- EMD (102176320): emerin [K12569]
- LMNA (102175347): lamin [K12641]
- PKP2 (102180831): plakophilin 2 [K12642]
- MYL3 (102175068): myosin light chain 3 [K12749]
- MYL4 (102168763): myosin light chain 4 [K12750]
- MYL7 (102185710): myosin regulatory light chain 2, atrial isoform [K12754]
- MYL9 (102178087): myosin regulatory light polypeptide 9 isoform X1 [K12755]
- MYL11 (100861163): myosin regulatory light chain 2, skeletal muscle isoform [K12758]
- ELN (102169447): elastin [K14211]
- FHL1 (102170678): four and a half LIM domains protein 1 [K14365]
- FHL2 (102190607): four and a half LIM domains protein 2 [K14380]
- SDC3 (102173982): syndecan 3 [K16337]
- SDC4 (102186321): syndecan 4 [K16338]
- THBS1 (100860971): thrombospondin-1 isoform X1 [K16857]
- FBLN2 (102171934): fibulin 1/2 [K17307]
- FBLN1 (102177315): fibulin 1/2 [K17307]
- OBSCN (106502252): obscurin isoform X1 [K17531; EC 2.7.11.1]
- 102181869: myosin-7 [K17751]
- 106502520: myosin-6 [K17751]
- NEB (102180806): nebulin [K18267]
- SYNE1 (102189759): nesprin-1 isoform X1 [K19326]
- SYNE2 (102184156): LOW QUALITY PROTEIN: nesprin-2 [K19346]
- SUN1 (102171836): SUN domain-containing protein 1 isoform X1 [K19347]
- SUN2 (102183492): SUN domain-containing protein 2 isoform X1 [K19347]
- LBR (102187420): lamin-B receptor [K19532; EC 1.3.1.70]
- COL3A1 (100860938): collagen alpha-1(III) chain [K19720]
- COL11A1 (102170840): collagen type V/XI/XXIV/XXVII, alpha [K19721]
- COL27A1 (102177438): collagen type V/XI/XXIV/XXVII, alpha [K19721]
- COL11A2 (102181735): collagen type V/XI/XXIV/XXVII, alpha [K19721]
- COL5A2 (102183732): collagen type V/XI/XXIV/XXVII, alpha [K19721]
- COL24A1 (102185420): collagen type V/XI/XXIV/XXVII, alpha [K19721]
- COL5A3 (102186297): collagen type V/XI/XXIV/XXVII, alpha [K19721]
- 102187872: collagen type V/XI/XXIV/XXVII, alpha [K19721]
- COL5A1 (108633220): collagen type V/XI/XXIV/XXVII, alpha [K19721]
- PDLIM7 (102186861): PDZ and LIM domain protein 7 isoform X1 [K19867]
- LDB3 (102188195): LIM domain-binding protein 3 isoform X1 [K19867]
- PDLIM5 (102189198): PDZ and LIM domain protein 5 isoform X1 [K19867]
- MYOT (102182302): myotilin isoform X1 [K19875]
- TCAP (100861162): telethonin [K19879]
- ACTN2 (102172326): alpha-actinin-2 [K21073]
- ACTN3 (102179075): alpha-actinin-3 isoform X2 [K21073]
- ANKRD1 (102171398): ankyrin repeat domain-containing protein 1 [K21433]
- ANKRD2 (102173710): LOW QUALITY PROTEIN: ankyrin repeat domain-containing protein 2 [K21434]
- ANKRD23 (102178737): ankyrin repeat domain-containing protein 23 [K21438]
- SYNE3 (102175622): nesprin-3 isoform X1 [K21761]
- MYPN (102182760): myopalladin [K22028]
- LMOD1 (102170047): leiomodin-1 [K22030]
- LMOD3 (102175625): LOW QUALITY PROTEIN: leiomodin-3 [K22030]
- LMOD2 (102191762): leiomodin-2 [K22030]
- SSPN (102171222): sarcospan [K22194]
- FBN2 (102173553): fibrillin 2/3 [K23342]
- FBN3 (102173733): fibrillin 2/3 [K23342]
- PDLIM3 (100861269): PDZ and LIM domain protein 3 isoform X1 [K23353]
- PDLIM1 (102172031): PDZ and LIM domain protein 1 [K23353]
- PDLIM2 (102180314): PDZ and LIM domain protein 2 [K23353]
- PDLIM4 (102181769): PDZ and LIM domain protein 4 isoform X1 [K23353]
- SPTBN2 (102179357): spectrin beta chain, non-erythrocytic 2 isoform X1 [K23932]
- FMNL2 (102170642): formin-like protein 2 isoform X1 [K23957]
- FMNL3 (102173366): formin-like protein 3 isoform X1 [K23957]
- FMNL1 (102190910): formin-like protein 1 isoform X1 [K23957]
- 102185402: inverted formin-2 isoform X1 [K23958]
- SNTA1 (102172170): alpha-syntrophin [K24063]
- SNTB1 (102178375): beta-syntrophin [K24064]
- SNTB2 (102182339): beta-syntrophin [K24064]
- SYNPO2 (102169568): synaptopodin-2 isoform X1 [K24066]
- MYH15 (102175331): myosin-15 [K24220]
- MYH7B (102175493): myosin-7B [K24220]
- MYH13 (102180345): myosin-13 [K24220]
- MYH8 (102180624): myosin-8 [K24220]
- 102180883: LOW QUALITY PROTEIN: myosin-4 [K24220]
- MYH2 (102181155): LOW QUALITY PROTEIN: myosin-2 [K24220]
- MYH1 (102181426): myosin-1 isoform X1 [K24220]
- 102181716: myosin-3 [K24220]
- FHL3 (102172685): four and a half LIM domains protein 3 [K24414]
- NRAP (102180648): nebulin-related-anchoring protein isoform X2 [K24421]
- MYBPHL (102170477): myosin-binding protein H-like [K24494]
- MYBPH (102182713): myosin-binding protein H [K24494]
- MYOM2 (102169157): myomesin-2 [K24495]
- MYOM1 (102174450): myomesin-1 isoform X1 [K24495]
- MYOM3 (102184484): myomesin-3 [K24495]
- NEBL (106501793): nebulette isoform X2 [K25865]
- MYOZ2 (102169268): myozenin-2 [K26050]
- MYOZ1 (102186185): myozenin-1 [K26050]
- MYOZ3 (102187317): myozenin-3 [K26050]
- DTNA (102177114): dystrobrevin alpha [K26998]
- SGCE (102187186): epsilon-sarcoglycan [K27061]
- SGCZ (102172034): zeta-sarcoglycan [K27062]
- XIRP2 (102177479): xin actin-binding repeat-containing protein [K27381]
- XIRP1 (102187007): xin actin-binding repeat-containing protein [K27381]
- CKM (102170262): creatine kinase M-type [K27382; EC 2.7.3.2]
- FLNC (102170485): filamin-C isoform X1 [K27393]
- TMEM43 (102171107): transmembrane protein 43 [K27488]
